Organism: Penicillium nordicum. Proteins placed by automatic annotation (unreviewed entries).

Other members. Genes: ACN38_g5353 (A0A0M9WGC1)

Pathway: L-lysine degradation via saccharopine pathway (amino-acid degradation) in Penicillium nordicum.
